A KEGG organism pathway
Organism: Pseudotamlana carrageenivorans (Prokaryotes > Bacteria > Bacteroidota > Pseudotamlana)
The steps and any description are KEGG's general ones. This genome's genes are matched to them by orthology.

Reactions:
- D-Glucose 1-phosphate => dTDP-glucose. dTTP + D-Glucose 1-phosphate <=> Diphosphate + dTDP-glucose (R02328, EC 2.7.7.24). Catalysed by glucose-1-phosphate thymidylyltransferase: C1A40_06155, rfbA (C1A40_06845).
- dTDP-glucose => dTDP-4-oxo-6-deoxy-D-glucose. dTDP-glucose <=> dTDP-4-oxo-6-deoxy-D-glucose + H2O (R06513, EC 4.2.1.46). Catalysed by dTDP-glucose 4,6-dehydratase: rfbB (C1A40_06840).

This pathway is Acarbose and validamycin biosynthesis - Pseudotamlana carrageenivorans.
KEGG pathway taj00525
Class: Metabolism > Biosynthesis of other secondary metabolites
